Organism: Homo sapiens
Evidence: text mining, prediction, high-throughput screens or automatic expansion of pathway diagrams; not curated as such by hand

Text-mined or predicted regulation:
Transcription factors without a cited paper, each regulates transcription of [this gene product]: CEBPA, E2F4, ESR1, FOS, GATA3, HNF4A, MITF, SPI1, STAT1, TFAP2C, ZNF263 [PAZAR, DoRothEA confidence D]; CTCF [ARACNe-GTEx, PAZAR, DoRothEA confidence D]; EGR1 [HOCOMOCO, PAZAR, DoRothEA confidence C]; TAF1 [ENCODE-proximal]; ZFX [ARACNe-GTEx, ReMap, DoRothEA confidence C]

Target: DDX6
Identifier: P26196
Protein name: Probable ATP-dependent RNA helicase DDX6